Organism: Denitrovibrio acetiphilus DSM 12809. Proteins placed by automatic annotation (unreviewed entries).

Sub-pathway: menaquinol from 1,4-dihydroxy-2-naphthoate
Step 2 of 2: demethylmenaquinone methyltransferase (EC 2.1.1.163). Genes: menG (Dacet_2707, D4H5M0)
  a 2-demethylmenaquinol + S-adenosyl-L-methionine = a menaquinol + S-adenosyl-L-homocysteine + H(+) [RHEA:42640]

Not placed at a step:
Member: aminodeoxyfutalosine synthase (EC 2.5.1.120). Genes: mqnE (Dacet_1842, D4H0U3)
  3-[(1-carboxyvinyl)-oxy]benzoate + S-adenosyl-L-methionine + H2O = 6-amino-6-deoxyfutalosine + hydrogencarbonate + L-methionine + H(+) [RHEA:33075]
Member: cyclic dehypoxanthinyl futalosine synthase (EC 1.21.98.1). Genes: mqnC (Dacet_2841, D4H6B7)
  dehypoxanthine futalosine + S-adenosyl-L-methionine = cyclic dehypoxanthinylfutalosinate + 5'-deoxyadenosine + L-methionine + H(+) [RHEA:33083]
Member: 5,8-dihydroxy-2-naphthoate synthase (EC 4.1.99.29). Genes: mqnD (Dacet_1402, D4H823)
  cyclic dehypoxanthinylfutalosinate = 1,4-dihydroxy-6-naphthoate + dihydroxyacetone [RHEA:33087]
Member: chorismate dehydratase (EC 4.2.1.151). Genes: mqnA (Dacet_1882, D4H0Y3)
  chorismate = 3-[(1-carboxyvinyl)-oxy]benzoate + H2O [RHEA:40051]

Pathway: menaquinone biosynthesis (quinol/quinone metabolism) in Denitrovibrio acetiphilus DSM 12809.
